Malonyl-CoA biosynthesis in Polaribacter atrinae

Class: Lipid metabolism. Proteins placed by automatic annotation (unreviewed entries).

Sub-pathway: malonyl-CoA from acetyl-CoA
Step 1 of 1: biotin carboxylase (EC 6.3.4.14). Genes: LPB303_05660 (A0A176TE16)
  N(6)-biotinyl-L-lysyl-[protein] + hydrogencarbonate + ATP = N(6)-carboxybiotinyl-L-lysyl-[protein] + ADP + phosphate + H(+) [RHEA:13501]
Step 1 of 1: acetyl-CoA carboxytransferase (EC 2.1.3.15). Genes: accA (LPB303_14420, A0A176T4V0), accD (LPB303_07720, A0A176TBI9)
  N(6)-carboxybiotinyl-L-lysyl-[protein] + acetyl-CoA = N(6)-biotinyl-L-lysyl-[protein] + malonyl-CoA [RHEA:54728]

Not placed at a step:
Other members. Genes: LPB303_10855 (A0A176TA89)
